DTTP biosynthesis in Phyllobacterium myrsinacearum

Class: Pyrimidine metabolism. Proteins placed by automatic annotation (unreviewed entries).

Member: thymidylate synthase (EC 2.1.1.45). Genes: thyA (C5750_02260, A0A2S9JXC8), thyA (FHW16_002383, A0A839EFC9)
  dUMP + (6R)-5,10-methylene-5,6,7,8-tetrahydrofolate = 7,8-dihydrofolate + dTMP [RHEA:12104]
